Biotin biosynthesis in Avibacterium paragallinarum FARPER-174

Genome GCF_003864155.1 (Gammaproteobacteria); 6 of 8 orthologous groups present.

- UbiE, Ubiquinone/menaquinone biosynthesis C-methylase UbiE/MenG (COG2226): EIA51_RS00985 (WP_035687834.1, 251 aa), EIA51_RS02785 (WP_035687717.1, 263 aa), EIA51_RS05685 (WP_035684848.1, 243 aa), EIA51_RS09220 (WP_035685430.1, 249 aa)
- BioF, 7-keto-8-aminopelargonate synthetase (COG0156; EC 2.3.1.47): EIA51_RS03140 (WP_017805604.1, 390 aa)
- BioA, Adenosylmethionine-8-amino-7-oxononanoate aminotransferase (COG0161; EC 2.6.1.62): EIA51_RS03145 (WP_017805605.1, 429 aa)
- BioD, Dethiobiotin synthetase (COG0132; EC 6.3.3.3): EIA51_RS03125 (WP_035688978.1, 215 aa), EIA51_RS06305 (WP_233570687.1, 217 aa)
- BioB, Biotin synthase (COG0502; EC 2.8.1.6): EIA51_RS07175 (WP_035685839.1, 337 aa)
- BirA2, Biotin-protein ligase (COG0340; EC 6.3.4.15): EIA51_RS07505 (WP_035685993.1, 312 aa)
Not found in this genome: CypX (COG2124), BioW (COG1424)
